A KEGG organism pathway
Organism: Leeuwenhoekiella obamensis FRT2
The steps and any description are KEGG's general ones. This genome's genes are matched to them by orthology.
Only part of this genome's gene assignments is listed here.

Reactions:
- L-Methionine => S-Adenosyl-L-methionine. Orthophosphate + Diphosphate + S-Adenosyl-L-methionine <=> ATP + L-Methionine + H2O (R00177, EC 2.5.1.6). Catalysed by S-adenosylmethionine synthetase: metK (FRT2_23300).

Name of this pathway: Cysteine and methionine metabolism - Leeuwenhoekiella obamensis FRT2
KEGG pathway lom00270
Class: Metabolism > Amino acid metabolism
